Purine metabolism - Streptococcus zhangguiae
KEGG pathway szg00230
Organism: Streptococcus zhangguiae (Prokaryotes > Bacteria > Bacilli > Streptococcus)
The steps and any description are KEGG's general ones. This genome's genes are matched to them by orthology.
Only part of this genome's gene assignments is listed here.
Class: Metabolism > Nucleotide metabolism

De novo purine biosynthesis, PRPP + glutamine => IMP (module M00048, complete in this genome)
Step 1: 5-Phospho-alpha-D-ribose 1-diphosphate + L-Glutamine => 5-Phosphoribosylamine. Reaction R01072.
Step 2: 5-Phosphoribosylamine => 5'-Phosphoribosylglycinamide. ATP + 5-Phosphoribosylamine + Glycine <=> ADP + Orthophosphate + 5'-Phosphoribosylglycinamide (R04144, EC 6.3.4.13). Catalysed by phosphoribosylamine---glycine ligase: purD (J5M87_00270).
Step 3: 5'-Phosphoribosylglycinamide => 5'-Phosphoribosyl-N-formylglycinamide. 10-Formyltetrahydrofolate + 5'-Phosphoribosylglycinamide <=> Tetrahydrofolate + 5'-Phosphoribosyl-N-formylglycinamide (R04325, EC 2.1.2.2). Catalysed by phosphoribosylglycinamide formyltransferase 1: purN (J5M87_00250).
Step 4: 5'-Phosphoribosyl-N-formylglycinamide => 2-(Formamido)-N1-(5'-phosphoribosyl)acetamidine. ATP + 5'-Phosphoribosyl-N-formylglycinamide + L-Glutamine + H2O <=> ADP + Orthophosphate + 2-(Formamido)-N1-(5'-phosphoribosyl)acetamidine + L-Glutamate (R04463, EC 6.3.5.3). Catalysed by phosphoribosylformylglycinamidine synthase: J5M87_00235.
Step 5: 2-(Formamido)-N1-(5'-phosphoribosyl)acetamidine => Aminoimidazole ribotide. Reaction R04208.
Step 6: Aminoimidazole ribotide => 5-Carboxyamino-1-(5-phospho-D-ribosyl)imidazole. ATP + Aminoimidazole ribotide + HCO3- <=> ADP + Orthophosphate + 5-Carboxyamino-1-(5-phospho-D-ribosyl)imidazole (R07404, EC 6.3.4.18). Catalysed by 5-(carboxyamino)imidazole ribonucleotide synthase: purK (J5M87_00280).
Step 7: 5-Carboxyamino-1-(5-phospho-D-ribosyl)imidazole <=> 1-(5-Phospho-D-ribosyl)-5-amino-4-imidazolecarboxylate (R07405, EC 5.4.99.18). Catalysed by 5-(carboxyamino)imidazole ribonucleotide mutase: purE (J5M87_00275).
Step 8: 1-(5-Phospho-D-ribosyl)-5-amino-4-imidazolecarboxylate <=> 1-(5'-Phosphoribosyl)-5-amino-4-(N-succinocarboxamide)-imidazole. Reaction R04591.
Step 9: 1-(5'-Phosphoribosyl)-5-amino-4-(N-succinocarboxamide)-imidazole <=> 1-(5'-Phosphoribosyl)-5-amino-4-imidazolecarboxamide. 1-(5'-Phosphoribosyl)-5-amino-4-(N-succinocarboxamide)-imidazole <=> Fumarate + 1-(5'-Phosphoribosyl)-5-amino-4-imidazolecarboxamide (R04559, EC 4.3.2.2). Catalysed by adenylosuccinate lyase: purB (J5M87_00295).
Step 10: 1-(5'-Phosphoribosyl)-5-amino-4-imidazolecarboxamide => 1-(5'-Phosphoribosyl)-5-formamido-4-imidazolecarboxamide. 10-Formyltetrahydrofolate + 1-(5'-Phosphoribosyl)-5-amino-4-imidazolecarboxamide <=> Tetrahydrofolate + 1-(5'-Phosphoribosyl)-5-formamido-4-imidazolecarboxamide (R04560, EC 2.1.2.3). Catalysed by phosphoribosylaminoimidazolecarboxamide formyltransferase / IMP cyclohydrolase: purH (J5M87_00260).
Step 11: 1-(5'-Phosphoribosyl)-5-formamido-4-imidazolecarboxamide <=> IMP. IMP + H2O <=> 1-(5'-Phosphoribosyl)-5-formamido-4-imidazolecarboxamide (R01127, EC 3.5.4.10). Catalysed by phosphoribosylaminoimidazolecarboxamide formyltransferase / IMP cyclohydrolase: purH.

Guanine ribonucleotide biosynthesis, IMP => GDP,GTP (module M00050, partly present)
Step 1: IMP => Xanthosine 5'-phosphate. IMP + NAD+ + H2O <=> Xanthosine 5'-phosphate + NADH + H+ (R01130, EC 1.1.1.205). Catalysed by IMP dehydrogenase: guaB (J5M87_09710).
Step 2: Xanthosine 5'-phosphate => GMP. ATP + Xanthosine 5'-phosphate + Ammonia <=> AMP + Diphosphate + GMP (R01230, EC 6.3.5.2). Catalysed by GMP synthase (glutamine-hydrolysing): guaA (J5M87_04895). Alternatively: ATP + Xanthosine 5'-phosphate + L-Glutamine + H2O <=> AMP + Diphosphate + GMP + L-Glutamate (R01231, EC 6.3.5.2). Catalysed by GMP synthase (glutamine-hydrolysing): guaA.
Step 3: GMP <=> GDP. ATP + GMP <=> ADP + GDP (R00332, EC 2.7.4.8). Catalysed by guanylate kinase: gmk (J5M87_08265).
Step 4: GDP <=> GTP. Reaction R00330.

Further reactions
- Inosine <=> Hypoxanthine. Inosine + Orthophosphate <=> Hypoxanthine + alpha-D-Ribose 1-phosphate (R01863, EC 2.4.2.1). Catalysed by purine-nucleoside phosphorylase: deoD (J5M87_05890).
- N6-(1,2-Dicarboxyethyl)-AMP => AMP. N6-(1,2-Dicarboxyethyl)-AMP <=> Fumarate + AMP (R01083, EC 4.3.2.2). Catalysed by adenylosuccinate lyase: purB.
- Guanosine <=> Guanine. Guanosine + Orthophosphate <=> Guanine + alpha-D-Ribose 1-phosphate (R02147, EC 2.4.2.1). Catalysed by purine-nucleoside phosphorylase: deoD.
- 1-(5'-Phosphoribosyl)-5-amino-4-imidazolecarboxamide <=> 5-Amino-4-imidazolecarboxyamide. 1-(5'-Phosphoribosyl)-5-amino-4-imidazolecarboxamide + Diphosphate <=> 5-Amino-4-imidazolecarboxyamide + 5-Phospho-alpha-D-ribose 1-diphosphate (R04378, EC 2.4.2.7). Catalysed by adenine phosphoribosyltransferase: J5M87_06620.
- Hypoxanthine => IMP. IMP + Diphosphate <=> Hypoxanthine + 5-Phospho-alpha-D-ribose 1-diphosphate (R01132, EC 2.4.2.8). Catalysed by hypoxanthine phosphoribosyltransferase: hpt (J5M87_00065).
- Adenine <=> Deoxyadenosine. Deoxyadenosine + Orthophosphate <=> Adenine + 2-Deoxy-D-ribose 1-phosphate (R02557, EC 2.4.2.1). Catalysed by purine-nucleoside phosphorylase: deoD.
- Deoxyinosine <=> Hypoxanthine. Deoxyinosine + Orthophosphate <=> Hypoxanthine + 2-Deoxy-D-ribose 1-phosphate (R02748, EC 2.4.2.1). Catalysed by purine-nucleoside phosphorylase: deoD.
- AMP <=> Adenine. AMP + Diphosphate <=> Adenine + 5-Phospho-alpha-D-ribose 1-diphosphate (R00190, EC 2.4.2.7). Catalysed by adenine phosphoribosyltransferase: J5M87_06620.
- Adenosine <=> Adenine. Adenosine + Orthophosphate <=> Adenine + alpha-D-Ribose 1-phosphate (R01561, EC 2.4.2.1). Catalysed by purine-nucleoside phosphorylase: deoD.
- Xanthine => Xanthosine 5'-phosphate. Xanthosine 5'-phosphate + Diphosphate <=> Xanthine + 5-Phospho-alpha-D-ribose 1-diphosphate (R02142, EC 2.4.2.8). Catalysed by hypoxanthine phosphoribosyltransferase: hpt.
- Xanthosine <=> Xanthine. Xanthosine + Orthophosphate <=> Xanthine + alpha-D-Ribose 1-phosphate (R02297, EC 2.4.2.1). Catalysed by purine-nucleoside phosphorylase: deoD.
- ADP => dADP. dADP + Thioredoxin disulfide + H2O <=> Thioredoxin + ADP (R02017, EC 1.17.4.1). Catalysed by ribonucleoside-diphosphate reductase alpha chain: nrdE (J5M87_07440); ribonucleoside-diphosphate reductase beta chain: nrdF (J5M87_07445).
- ATP => dATP. ATP + Formate <=> dATP + CO2 + H2O (R11634, EC 1.1.98.6). Catalysed by ribonucleoside-triphosphate reductase (formate): nrdD (J5M87_09390).
- GMP => IMP. IMP + Ammonia + NADP+ <=> GMP + NADPH + H+ (R01134, EC 1.7.1.7). Catalysed by GMP reductase: guaC (J5M87_04705).
- Guanine => GMP. GMP + Diphosphate <=> Guanine + 5-Phospho-alpha-D-ribose 1-diphosphate (R01229, EC 2.4.2.8). Catalysed by hypoxanthine phosphoribosyltransferase: hpt.
- GDP => dGDP. dGDP + Thioredoxin disulfide + H2O <=> GDP + Thioredoxin (R02019, EC 1.17.4.1). Catalysed by ribonucleoside-diphosphate reductase alpha chain: nrdE; ribonucleoside-diphosphate reductase beta chain: nrdF.
- dGMP <=> dGDP. ATP + dGMP <=> ADP + dGDP (R02090, EC 2.7.4.8). Catalysed by guanylate kinase: gmk.
- N6-Succino-2-amino-2'-deoxyadenylate => dZMP. N6-Succino-2-amino-2'-deoxyadenylate <=> dZMP + Fumarate (R12851, EC 4.3.2.2). Catalysed by adenylosuccinate lyase: purB.
- dZMP => dZDP. dZMP + ATP <=> dZDP + ADP (R12852, EC 2.7.4.8). Catalysed by guanylate kinase: gmk.
- Deoxyguanosine <=> Guanine. Deoxyguanosine + Orthophosphate <=> Guanine + 2-Deoxy-D-ribose 1-phosphate (R01969, EC 2.4.2.1). Catalysed by purine-nucleoside phosphorylase: deoD.
- GTP => Guanosine 3'-diphosphate 5'-triphosphate. ATP + GTP <=> AMP + Guanosine 3'-diphosphate 5'-triphosphate (R00429, EC 2.7.6.5). Catalysed by GTP diphosphokinase / guanosine-3',5'-bis(diphosphate) 3'-diphosphatase: J5M87_09330.
- Guanosine 3',5'-bis(diphosphate) <=> GDP. Guanosine 3',5'-bis(diphosphate) + H2O <=> GDP + Diphosphate (R00336, EC 3.1.7.2). Catalysed by GTP diphosphokinase / guanosine-3',5'-bis(diphosphate) 3'-diphosphatase: J5M87_09330.
- GTP => dGTP. GTP + Formate <=> dGTP + CO2 + H2O (R11633, EC 1.1.98.6). Catalysed by ribonucleoside-triphosphate reductase (formate): nrdD.
- alpha-D-Ribose 1-phosphate <=> D-Ribose 5-phosphate (R01057, EC 5.4.2.7). Catalysed by phosphopentomutase: J5M87_05910.

Modules complete in this genome
- De novo purine biosynthesis, PRPP + glutamine => IMP (M00048)
